Ribosome - Corynebacterium provencense
KEGG pathway cpre03010
Organism: Corynebacterium provencense (Prokaryotes > Bacteria > Actinomycetota > Corynebacterium)
The steps and any description are KEGG's general ones. This genome's genes are matched to them by orthology.
Class: Genetic Information Processing > Translation

[Genes]
rpsA (Csp1_15790): 30S ribosomal protein S1 [K02945]
rpsB (Csp1_11530): 30S ribosomal protein S2 [K02967]
rpsC (Csp1_05860): 30S ribosomal protein S3 [K02982]
rpsD (Csp1_06510): 30S ribosomal protein S4 [K02986]
rpsE (Csp1_06420): 30S ribosomal protein S5 [K02988]
rpsF (Csp1_27130): 30S ribosomal protein S6 [K02990]
rpsG (Csp1_05690): 30S ribosomal protein S7 [K02992]
rpsH (Csp1_06390): 30S ribosomal protein S8 [K02994]
rpsI (Csp1_06690): 30S ribosomal protein S9 [K02996]
rpsJ (Csp1_05790): 30S ribosomal protein S10 [K02946]
rpsK (Csp1_06500): 30S ribosomal protein S11 [K02948]
rpsL (Csp1_05680): 30S ribosomal protein S12 [K02950]
rpsM (Csp1_06490): 30S ribosomal protein S13 [K02952]
rpsN (Csp1_08530): 30S ribosomal protein S14 [K02954]
rpsO (Csp1_12150): 30S ribosomal protein S15 [K02956]
rpsP (Csp1_11370): 30S ribosomal protein S16 [K02959]
rpsQ (Csp1_05890): 30S ribosomal protein S17 [K02961]
rpsR1 (Csp1_08520): 30S ribosomal protein S18 1 [K02963]
rpsS (Csp1_05840): 30S ribosomal protein S19 [K02965]
rpsT (Csp1_18660): 30S ribosomal protein S20 [K02968]
rplA (Csp1_05610): 50S ribosomal protein L1 [K02863]
rplB (Csp1_05830): 50S ribosomal protein L2 [K02886]
rplC (Csp1_05800): 50S ribosomal protein L3 [K02906]
rplD (Csp1_05810): 50S ribosomal protein L4 [K02926]
rplE (Csp1_06110): 50S ribosomal protein L5 [K02931]
rplF (Csp1_06400): 50S ribosomal protein L6 [K02933]
rplL (Csp1_05640): 50S ribosomal protein L7/L12 [K02935]
rplI (Csp1_27110): 50S ribosomal protein L9 [K02939]
rplJ (Csp1_05630): 50S ribosomal protein L10 [K02864]
rplK (Csp1_05600): 50S ribosomal protein L11 [K02867]
rplM (Csp1_06680): 50S ribosomal protein L13 [K02871]
rplN (Csp1_06090): 50S ribosomal protein L14 [K02874]
rplO (Csp1_06440): 50S ribosomal protein L15 [K02876]
rplP (Csp1_05870): 50S ribosomal protein L16 [K02878]
rplQ (Csp1_06530): 50S ribosomal protein L17 [K02879]
rplR (Csp1_06410): 50S ribosomal protein L18 [K02881]
rplS (Csp1_11430): 50S ribosomal protein L19 [K02884]
rplT (Csp1_15340): 50S ribosomal protein L20 [K02887]
rplU (Csp1_18880): 50S ribosomal protein L21 [K02888]
rplV (Csp1_05850): 50S ribosomal protein L22 [K02890]
rplW (Csp1_05820): 50S ribosomal protein L23 [K02892]
rplX (Csp1_06100): 50S ribosomal protein L24 [K02895]
rplY (Csp1_09050): 50S ribosomal protein L25 [K02897]
rpmA (Csp1_18870): 50S ribosomal protein L27 [K02899]
rpmB (Csp1_08550): 50S ribosomal protein L28 [K02902]
rpmC (Csp1_05880): 50S ribosomal protein L29 [K02904]
rpmD (Csp1_06430): 50S ribosomal protein L30 [K02907]
rpmE2 (Csp1_08560): 50S ribosomal protein L31 type B [K02909]
rpmF (Csp1_08570): 50S ribosomal protein L32 [K02911]
rpmG2 (Csp1_08540): 50S ribosomal protein L33 2 [K02913]
rpmH (Csp1_27600): 50S ribosomal protein L34 [K02914]
rpmI (Csp1_15350): 50S ribosomal protein L35 [K02916]
ykgO (Csp1_20280): 50S ribosomal protein L36 2 [K02919]
Csp1_21300: 16S ribosomal RNA [K01977]
Csp1_15200: 16S ribosomal RNA [K01977]
Csp1_00870: 16S ribosomal RNA [K01977]
Csp1_00750: 16S ribosomal RNA [K01977]
Csp1_25750: 16S ribosomal RNA [K01977]
Csp1_18040: 16S ribosomal RNA [K01977]
Csp1_21290: 23S ribosomal RNA [K01980]
Csp1_25740: 23S ribosomal RNA [K01980]
Csp1_18030: 23S ribosomal RNA [K01980]
Csp1_15190: 23S ribosomal RNA [K01980]
Csp1_00880: 23S ribosomal RNA [K01980]
Csp1_00760: 23S ribosomal RNA [K01980]
Csp1_25730: 5S ribosomal RNA [K01985]
Csp1_21280: 5S ribosomal RNA [K01985]
Csp1_18020: 5S ribosomal RNA [K01985]
Csp1_15180: 5S ribosomal RNA [K01985]
Csp1_00890: 5S ribosomal RNA [K01985]
Csp1_00770: 5S ribosomal RNA [K01985]
